# Lipid metabolism > sphingolipid biosynthesis > sphingoid long-chain base phosphate phosphatase

Organism: Glycine max
Source: MapMan bin assignment (PLAZA 5.0)

Genes assigned to this bin (2):
- LOC100778490 (lipid phosphate phosphatase delta)
- LOC100807865 (lipid phosphate phosphatase delta)

Identifier: 5.4.9
Parent bin: Lipid metabolism > sphingolipid biosynthesis
